Platinum drug resistance - Peromyscus leucopus (white-footed mouse)
KEGG pathway pleu01524
Organism: Peromyscus leucopus (white-footed mouse) (Eukaryotes > Animals > Mammals > Rodents)
Derived from the reference map by orthology, which does not show that the pathway is active here.
Class: Human Diseases > Drug resistance: antineoplastic

Platinum-based drugs cisplatin, carboplatin and oxaliplatin are widely used in the therapy of solid malignancies, including testicular, ovarian, head and neck, colorectal, bladder and lung cancers. The mechanism of action of Platinum-based drugs involves covalent binding to purine DNA bases, which primarily leads to cellular apoptosis. Their clinical success is, however, limited due to severe side effects and intrinsic or acquired resistance to the treatment. Platinum resistance could arise from decreased drug influx, increased drug efflux, intracellular detoxification by glutathione, etc., decreased binding (e.g., due to high intracellular pH), increased DNA repair, decreased mismatch repair, defective apoptosis, and altered oncogene expression.

## Interactions and regulation (reference wiring, genes placed by orthology)
* 114698355 [CDKN2A] inhibits Mdm2.
* Mdm2 inhibits Tp53.
* Tp53 induces expression of Bax, Bak1, Pmaip1 and Bbc3 (this link is lost in the disease state).
* Fadd activates Casp8.
* Casp8 activates Casp3 and Bid.
* Casp8 activates Atm and Tp53 by phosphorylation.
* Atm activates Tp53 by phosphorylation.
* Erbb2 activates Pik3cd group (Pik3cd, Pik3cb, Pik3ca, Pik3r2, Pik3r1, Pik3r3).
* Erbb2 indirectly activates Mapk1/Mapk3/114710523 [ERK].
* Pik3cd group activates Pdpk1.
* Pdpk1 activates Akt2/Akt3/Akt1.
* Akt2/Akt3/Akt1 activates Cdkn1a by phosphorylation.
* Akt2/Akt3/Akt1 inhibits Bad and Casp9 by phosphorylation.
* Akt2/Akt3/Akt1 indirectly activates Xiap group (Xiap, Birc5, 114708003 [BIRC2_3], 114708004 [BIRC2_3]).
* Xiap group inhibits Casp3 and Casp9.
* Casp9 activates Casp3.
* Cdkn1a inhibits Casp3.
* Bad inhibits Bcl2l1 and Bcl2.
* Bcl2 inhibits Bax and Bak1.
* Bcl2l1 inhibits Bax and Bak1.
* Mapk1/Mapk3/114710523 [ERK] inhibits Bad by phosphorylation.
* 114689745 [CYC] group (114689745 [CYC], 114693819 [CYC], 114695408 [CYC], 114697928 [CYC], 114700813 [CYC], 114703574 [CYC], 114709020 [CYC], 114710287 [CYC]) binds Apaf1.
* The complex of Apaf1 + 114689745 [CYC] group activates Casp9.
* Pmaip1 inhibits Bcl2l1 and Bcl2.
* Bbc3 inhibits Bcl2l1 and Bcl2.

## Genes
* 114686535: glutathione S-transferase Mu 1-like [K00799; EC 2.5.1.18]
* 114686793: glutathione S-transferase A2-like isoform X1 [K00799; EC 2.5.1.18]
* 114686794: glutathione S-transferase A2-like [K00799; EC 2.5.1.18]
* 114686795: glutathione S-transferase alpha-1-like [K00799; EC 2.5.1.18]
* 114686796: glutathione S-transferase A2-like [K00799; EC 2.5.1.18]
* 114686797: glutathione S-transferase A2-like [K00799; EC 2.5.1.18]
* 114686798: glutathione S-transferase A2 [K00799; EC 2.5.1.18]
* 114687986: glutathione S-transferase alpha-4-like [K00799; EC 2.5.1.18]
* Mgst3 (114689912): microsomal glutathione S-transferase 3 [K00799; EC 2.5.1.18]
* 114692337: glutathione S-transferase A6 [K00799; EC 2.5.1.18]
* 114692338: glutathione S-transferase alpha-3 [K00799; EC 2.5.1.18]
* 114692339: glutathione S-transferase alpha-5 [K00799; EC 2.5.1.18]
* 114692342: glutathione S-transferase-like [K00799; EC 2.5.1.18]
* 114692343: glutathione S-transferase alpha-3-like isoform X1 [K00799; EC 2.5.1.18]
* Mgst1 (114695037): microsomal glutathione S-transferase 1 [K00799; EC 2.5.1.18]
* Mgst2 (114695881): microsomal glutathione S-transferase 2 [K00799; EC 2.5.1.18]
* 114696494: glutathione S-transferase theta-3 [K00799; EC 2.5.1.18]
* 114696495: glutathione S-transferase theta-1 isoform X1 [K00799; EC 2.5.1.18]
* 114696497: glutathione S-transferase theta-4 [K00799; EC 2.5.1.18]
* 114696498: glutathione S-transferase theta-2 [K00799; EC 2.5.1.18]
* 114696706: glutathione S-transferase omega-2 [K00799; EC 2.5.1.18]
* 114696723: glutathione S-transferase omega-1-like [K00799; EC 2.5.1.18]
* 114699990: glutathione S-transferase Mu 7 isoform X2 [K00799; EC 2.5.1.18]
* 114699991: glutathione S-transferase Mu 1 [K00799; EC 2.5.1.18]
* 114699992: glutathione S-transferase Mu 2 [K00799; EC 2.5.1.18]
* 114699993: glutathione S-transferase Mu 6 [K00799; EC 2.5.1.18]
* 114699994: glutathione S-transferase Mu 1-like [K00799; EC 2.5.1.18]
* 114699995: glutathione S-transferase Mu 2-like isoform X1 [K00799; EC 2.5.1.18]
* 114699996: glutathione S-transferase Mu 1 [K00799; EC 2.5.1.18]
* 114699997: glutathione S-transferase Mu 3 [K00799; EC 2.5.1.18]
* Gstm3 (114699999): glutathione S-transferase Mu 3 [K00799; EC 2.5.1.18]
* Pik3cd (114684032): LOW QUALITY PROTEIN: phosphatidylinositol 4,5-bisphosphate 3-kinase catalytic subunit delta isoform [K00922; EC 2.7.1.153]
* Pik3cb (114693559): phosphatidylinositol 4,5-bisphosphate 3-kinase catalytic subunit beta isoform [K00922; EC 2.7.1.153]
* Pik3ca (114695335): phosphatidylinositol 4,5-bisphosphate 3-kinase catalytic subunit alpha isoform [K00922; EC 2.7.1.153]
* Apaf1 (114700550): apoptotic protease-activating factor 1 isoform X1 [K02084]
* Bad (114680676): bcl2-associated agonist of cell death isoform X1 [K02158]
* Bax (114684640): apoptosis regulator BAX isoform X1 [K02159]
* Bcl2 (114702810): apoptosis regulator Bcl-2 [K02161]
* Casp3 (114693817): caspase-3 isoform X1 [K02187; EC 3.4.22.56]
* Rev3l (114696886): LOW QUALITY PROTEIN: DNA polymerase zeta catalytic subunit [K02350; EC 2.7.7.7]
* Fadd (114694438): FAS-associated death domain protein [K02373]
* Pik3r2 (114688966): phosphatidylinositol 3-kinase regulatory subunit beta isoform X1 [K02649]
* Pik3r1 (114703850): phosphatidylinositol 3-kinase regulatory subunit alpha isoform X1 [K02649]
* Pik3r3 (114706924): phosphatidylinositol 3-kinase regulatory subunit gamma isoform X1 [K02649]
* Top2b (114697418): DNA topoisomerase 2-beta isoform X1 [K03164; EC 5.6.2.2]
* Top2a (114706976): LOW QUALITY PROTEIN: DNA topoisomerase 2-alpha [K03164; EC 5.6.2.2]
* Polh (114705303): DNA polymerase eta isoform X1 [K03509; EC 2.7.7.7]
* Mapk1 (114682732): mitogen-activated protein kinase 1 [K04371; EC 2.7.11.24]
* Mapk3 (114704332): mitogen-activated protein kinase 3 [K04371; EC 2.7.11.24]
* 114710523: mitogen-activated protein kinase 1-like [K04371; EC 2.7.11.24]
* Faslg (114689971): tumor necrosis factor ligand superfamily member 6 isoform X1 [K04389]
* Casp8 (114704437): caspase-8 [K04398; EC 3.4.22.61]
* Casp9 (114700859): caspase-9 isoform X1 [K04399; EC 3.4.22.62]
* Tp53 (114693171): cellular tumor antigen p53 [K04451]
* Akt2 (114681524): RAC-beta serine/threonine-protein kinase isoform X1 [K04456; EC 2.7.11.1]
* Akt3 (114690660): RAC-gamma serine/threonine-protein kinase isoform X1 [K04456; EC 2.7.11.1]
* Akt1 (114703046): RAC-alpha serine/threonine-protein kinase [K04456; EC 2.7.11.1]
* Bcl2l1 (114705602): bcl-2-like protein 1 [K04570]
* Xiap (114701517): E3 ubiquitin-protein ligase XIAP [K04725; EC 2.3.2.27]
* Bid (114700736): BH3-interacting domain death agonist [K04726]
* Atm (114690277): serine-protein kinase ATM [K04728; EC 2.7.11.1]
* Erbb2 (114706940): receptor tyrosine-protein kinase erbB-2 [K05083; EC 2.7.10.1]
* Abcc2 (114706437): canalicular multispecific organic anion transporter 1 [K05666]
* Pdpk1 (114680796): 3-phosphoinositide-dependent protein kinase 1 isoform X1 [K06276; EC 2.7.11.1]
* 114698355: cyclin-dependent kinase inhibitor 2A [K06621]
* Cdkn1a (114706157): cyclin-dependent kinase inhibitor 1 [K06625]
* Mdm2 (114693314): E3 ubiquitin-protein ligase Mdm2 isoform X1 [K06643; EC 2.3.2.27]
* Birc5 (114708968): baculoviral IAP repeat-containing protein 5 isoform X1 [K08731]
* Mlh1 (114685379): DNA mismatch repair protein Mlh1 isoform X1 [K08734]
* 114695418: DNA mismatch repair protein Msh2 [K08735]
* Msh2 (114709214): DNA mismatch repair protein Msh2 isoform X1 [K08735]
* Msh3 (114708052): DNA mismatch repair protein Msh3 isoform X1 [K08736]
* Msh6 (114709246): DNA mismatch repair protein Msh6 [K08737]
* 114689745: cytochrome c [K08738]
* 114693819: cytochrome c [K08738]
* 114695408: cytochrome c [K08738]
* 114697928: cytochrome c [K08738]
* 114700813: cytochrome c [K08738]
* 114703574: cytochrome c [K08738]
* 114709020: cytochrome c [K08738]
* 114710287: cytochrome c [K08738]
* Pmaip1 (114685740): phorbol-12-myristate-13-acetate-induced protein 1 isoform X1 [K10131]
* Bbc3 (114681446): bcl-2-binding component 3 isoform X1 [K10132]
* Brca1 (114682837): LOW QUALITY PROTEIN: breast cancer type 1 susceptibility protein [K10605; EC 2.3.2.27]
* Xpa (114702363): DNA repair protein complementing XP-A cells [K10847]
* Ercc1 (114709837): DNA excision repair protein ERCC-1 [K10849]
* Bak1 (114706143): bcl-2 homologous antagonist/killer isoform X1 [K14021]
* Slc31a1 (114683728): high affinity copper uptake protein 1 [K14686]
* 114708003: baculoviral IAP repeat-containing protein 2/3 [K16060]
* 114708004: baculoviral IAP repeat-containing protein 2/3 [K16060]
* Atp7b (114686270): copper-transporting ATPase 2 [K17686; EC 7.2.2.8]
* Atp7a (114704884): LOW QUALITY PROTEIN: copper-transporting ATPase 1 [K17686; EC 7.2.2.8]
* 114694764: glutathione S-transferase P [K23790; EC 2.5.1.18]
* 114694770: glutathione S-transferase P-like isoform X1 [K23790; EC 2.5.1.18]

## Related pathways
* Nucleotide excision repair; Mismatch repair; ErbB signaling pathway; Cell cycle; p53 signaling pathway; Apoptosis
